A KEGG organism pathway
Organism: Mycobacterium kubicae (Prokaryotes > Bacteria > Actinomycetota > Mycobacterium)
Projected from a reference pathway through KEGG orthologs, so not all of it need apply to this organism.

[Reaction sequence 1]
Step 1: 5-Phospho-alpha-D-ribose 1-diphosphate <=> 1-(5-Phospho-D-ribosyl)-ATP. 1-(5-Phospho-D-ribosyl)-ATP + Diphosphate <=> ATP + 5-Phospho-alpha-D-ribose 1-diphosphate (R01071, EC 2.4.2.17). Catalysed by ATP phosphoribosyltransferase: I2456_15230.
Step 2: 1-(5-Phospho-D-ribosyl)-ATP => Phosphoribosyl-AMP. 1-(5-Phospho-D-ribosyl)-ATP + H2O <=> Phosphoribosyl-AMP + Diphosphate (R04035, EC 3.6.1.31). Catalysed by phosphoribosyl-ATP pyrophosphohydrolase: I2456_15235.
Step 3: Phosphoribosyl-AMP => 5-(5-Phospho-D-ribosylaminoformimino)-1-(5-phosphoribosyl)-imidazole-4-carboxamide. Phosphoribosyl-AMP + H2O <=> 5-(5-Phospho-D-ribosylaminoformimino)-1-(5-phosphoribosyl)-imidazole-4-carboxamide (R04037, EC 3.5.4.19). Catalysed by phosphoribosyl-AMP cyclohydrolase: hisI (I2456_11925).
Step 4: 5-(5-Phospho-D-ribosylaminoformimino)-1-(5-phosphoribosyl)-imidazole-4-carboxamide <=> N-(5'-Phospho-D-1'-ribulosylformimino)-5-amino-1-(5''-phospho-D-ribosyl)-4-imidazolecarboxamide (R04640, EC 5.3.1.16). Catalysed by phosphoribosyl isomerase A: priA (I2456_11910).
Step 5: N-(5'-Phospho-D-1'-ribulosylformimino)-5-amino-1-(5''-phospho-D-ribosyl)-4-imidazolecarboxamide => D-erythro-1-(Imidazol-4-yl)glycerol 3-phosphate. N-(5'-Phospho-D-1'-ribulosylformimino)-5-amino-1-(5''-phospho-D-ribosyl)-4-imidazolecarboxamide + L-Glutamine <=> D-erythro-1-(Imidazol-4-yl)glycerol 3-phosphate + 1-(5'-Phosphoribosyl)-5-amino-4-imidazolecarboxamide + L-Glutamate (R04558, EC 4.3.2.10). Catalysed by imidazole glycerol-phosphate synthase subunit HisF: hisF (I2456_11920); imidazole glycerol-phosphate synthase subunit HisH: hisH (I2456_11905).
Step 6: D-erythro-1-(Imidazol-4-yl)glycerol 3-phosphate => 3-(Imidazol-4-yl)-2-oxopropyl phosphate. D-erythro-1-(Imidazol-4-yl)glycerol 3-phosphate <=> 3-(Imidazol-4-yl)-2-oxopropyl phosphate + H2O (R03457, EC 4.2.1.19). Catalysed by imidazoleglycerol-phosphate dehydratase: hisB (I2456_11900).
Step 7: 3-(Imidazol-4-yl)-2-oxopropyl phosphate <=> L-Histidinol phosphate. L-Histidinol phosphate + 2-Oxoglutarate <=> 3-(Imidazol-4-yl)-2-oxopropyl phosphate + L-Glutamate (R03243, EC 2.6.1.9). Catalysed by histidinol-phosphate aminotransferase: I2456_11895, I2456_27275.
Step 8: L-Histidinol phosphate => L-Histidinol. L-Histidinol phosphate + H2O <=> L-Histidinol + Orthophosphate (R03013, EC 3.1.3.15). Catalysed by histidinol-phosphatase: hisN (I2456_07635).
Step 9: L-Histidinol => L-Histidinal. L-Histidinol + NAD+ <=> L-Histidinal + NADH + H+ (R03012, EC 1.1.1.23). Catalysed by histidinol dehydrogenase: hisD (I2456_11890).
Step 10: L-Histidinal => L-Histidine. L-Histidinal + H2O + NAD+ <=> L-Histidine + NADH + H+ (R01163, EC 1.1.1.23). Catalysed by histidinol dehydrogenase: hisD.

[Reaction sequence 2]
Step 1: L-Glutamate + L-Cysteine => gamma-L-Glutamyl-L-cysteine. ATP + L-Glutamate + L-Cysteine <=> ADP + Orthophosphate + gamma-L-Glutamyl-L-cysteine (R00894, EC 6.3.2.2). Catalysed by glutamate---cysteine ligase: egtA (I2456_26535).
Step 2: New starting compound: L-Histidine => Hercynine. L-Histidine + 3 S-Adenosyl-L-methionine + H+ <=> Hercynine + 3 S-Adenosyl-L-homocysteine (R01169, EC 2.1.1.44). Catalysed by L-histidine Nalpha-methyltransferase: egtD (I2456_26520).
Step 3: gamma-L-Glutamyl-L-cysteine + Hercynine => gamma-L-Glutamyl-S-(hercyn-2-yl)-L-cysteine S-oxide. Hercynine + gamma-L-Glutamyl-L-cysteine + Oxygen <=> gamma-L-Glutamyl-S-(hercyn-2-yl)-L-cysteine S-oxide + H2O (R11013, EC 1.14.99.50). Catalysed by gamma-glutamyl hercynylcysteine S-oxide synthase: I2456_26530.
Step 4: gamma-L-Glutamyl-S-(hercyn-2-yl)-L-cysteine S-oxide => S-(Hercyn-2-yl)-L-cysteine S-oxide. gamma-L-Glutamyl-S-(hercyn-2-yl)-L-cysteine S-oxide + H2O <=> S-(Hercyn-2-yl)-L-cysteine S-oxide + L-Glutamate (R11021, EC 3.5.1.118). Catalysed by gamma-glutamyl hercynylcysteine S-oxide hydrolase: egtC (I2456_26525).
Step 5: S-(Hercyn-2-yl)-L-cysteine S-oxide => Ergothioneine. S-(Hercyn-2-yl)-L-cysteine S-oxide + Reduced acceptor <=> Ergothioneine + Pyruvate + Ammonia + Acceptor (R11023, EC 4.4.1.36). Catalysed by hercynylcysteine S-oxide lyase: egtE (I2456_26515).

[Further reactions]
Imidazole-4-acetaldehyde => Imidazole-4-acetate. Imidazole-4-acetaldehyde + NAD+ + H2O <=> Imidazole-4-acetate + NADH + H+ (R04065, EC 1.2.1.3). Catalysed by aldehyde dehydrogenase (NAD+): I2456_02065, I2456_02725, I2456_11680, I2456_18660, I2456_20000, I2456_20335, I2456_22450, I2456_25105.
N-Methylhistamine => Methylimidazole acetaldehyde. N-Methylhistamine + H2O + Oxygen <=> Methylimidazole acetaldehyde + Ammonia + Hydrogen peroxide (R04674, EC 1.4.3.4). Catalysed by monoamine oxidase: I2456_07380, I2456_20455.

The pathway described above: Histidine metabolism - Mycobacterium kubicae
KEGG pathway mku00340
Class: Metabolism > Amino acid metabolism

[Modules complete in this genome]
Histidine biosynthesis, PRPP => histidine (M00026)
Ergothioneine biosynthesis, bacteria, histidine => ergothioneine (M01062)
